# Glutathione metabolism - Mycolicibacter minnesotensis
KEGG pathway mmin00480
Organism: Mycolicibacter minnesotensis (Prokaryotes > Bacteria > Actinomycetota > Mycolicibacter)
The steps and any description are KEGG's general ones. This genome's genes are matched to them by orthology.
Class: Metabolism > Metabolism of other amino acids

## Reactions
L-Glutamate => gamma-L-Glutamyl-L-cysteine. ATP + L-Glutamate + L-Cysteine <=> ADP + Orthophosphate + gamma-L-Glutamyl-L-cysteine (R00894, EC 6.3.2.2). Catalysed by glutamate---cysteine ligase: egtA (MMIN_14040); glutamate---cysteine ligase / carboxylate-amine ligase: MMIN_21310.
5-Oxoproline => L-Glutamate. ATP + 5-Oxoproline + 2 H2O <=> ADP + Orthophosphate + L-Glutamate (R00251, EC 3.5.2.9). Catalysed by 5-oxoprolinase (ATP-hydrolysing): oplA (MMIN_19830).
Glutathione => Glutathione disulfide. Hydrogen peroxide + 2 Glutathione <=> Glutathione disulfide + 2 H2O (R00274, EC 1.11.1.9). Catalysed by glutathione peroxidase: MMIN_11030.
Cys-Gly => Glycine + L-Cysteine. Cys-Gly + H2O <=> L-Cysteine + Glycine (R00899, EC 3.4.11.1, 3.4.11.2). Catalysed by leucyl aminopeptidase: pepA_2 (MMIN_33000); aminopeptidase N: pepN (MMIN_30420).
R-S-Cysteinylglycine => S-Substituted L-cysteine + Glycine. R-S-Cysteinylglycine + H2O <=> S-Substituted L-cysteine + Glycine (R04951, EC 3.4.11.1, 3.4.11.2). Catalysed by leucyl aminopeptidase: pepA_2; aminopeptidase N: pepN.
NADP+ => NADPH. Isocitrate + NADP+ <=> 2-Oxoglutarate + CO2 + NADPH + H+ (R00267, EC 1.1.1.42). Catalysed by isocitrate dehydrogenase: icd2 (MMIN_08740).
NADP+ => NADPH. 6-Phospho-D-gluconate + NADP+ <=> D-Ribulose 5-phosphate + CO2 + NADPH + H+ (R01528, EC 1.1.1.44). Catalysed by 6-phosphogluconate dehydrogenase: MMIN_35820, gnd2 (MMIN_36160).
NADP+ => NADPH. beta-D-Glucose 6-phosphate + NADP+ <=> D-Glucono-1,5-lactone 6-phosphate + NADPH + H+ (R02736, EC 1.1.1.363, 1.1.1.49). Catalysed by glucose-6-phosphate 1-dehydrogenase: zwf2 (MMIN_38700).
